One subsystem of KBase model GCF_000195915.1, a genome-scale metabolic model of Thermoplasma acidophilum DSM 1728: 3 reactions and 5 genes.
The model file names no subsystems; reactions are grouped by the subsystem or pathway that their identifiers have in BiGG, VMH, KEGG or MetaCyc, so a group may be only a fragment of its pathway.

- H2O + H+ + 2-Phenylacetamide <-> NH3 + PACT in the cytosol. 2-phenylacetamide amidohydrolase (EC 3.5.1.4), encoded by TA_RS06245.
- NAD + 4 H+ + (3S)-3-Hydroxyadipyl-CoA <-> NADH + 3-Oxoadipyl-CoA in the cytosol. (S)-3-hydroxyacyl-CoA:NAD+ oxidoreductase (EC 1.1.1.157, 1.1.1.35), encoded by TA_RS04890 and TA_RS01505 and TA_RS02480.
- 2-Oxoglutarate + L-Phenylalanine <-> L-Glutamate + Phenylpyruvate in the cytosol. L-Phenylalanine:2-oxoglutarate aminotransferase (EC 2.6.1.1, 2.6.1.5, 2.6.1.57), encoded by TA_RS06170.

Genes: TA_RS06245, TA_RS04890, TA_RS01505, TA_RS02480, TA_RS06170

Subsystem: Phenylalanine metabolism